Pathway: Homologous recombination - Candidatus Rhodoluna planktonica
KEGG pathway rpla03440
Organism: Candidatus Rhodoluna planktonica (Prokaryotes > Bacteria > Actinomycetota > Rhodoluna)
Genes are placed on KEGG's reference pathway by orthology. The organism may not use every step.
Class: Genetic Information Processing > Replication and repair

[Genes]
- A4Z71_00010: single-stranded DNA-binding protein [K03111]
- A4Z71_02650: single-stranded DNA-binding protein [K03111]
- A4Z71_06835: hypothetical protein [K03629]
- A4Z71_02985: DNA repair protein RecO [K03584]
- A4Z71_01275: recombination protein RecR [K06187]
- A4Z71_04505: DNA recombination/repair protein RecA [K03553]
- A4Z71_03425: hypothetical protein [K03550]
- ruvB (A4Z71_03430): Holliday junction DNA helicase RuvB [K03551; EC 5.6.2.4]
- A4Z71_03420: hypothetical protein [K01159; EC 3.1.21.10]
- A4Z71_02295: ATP-dependent DNA helicase RecG [K03655; EC 5.6.2.4]
- A4Z71_04095: DNA polymerase III subunit alpha [K02337; EC 2.7.7.7]
- A4Z71_06840: DNA polymerase III subunit beta [K02338; EC 2.7.7.7]
- A4Z71_01270: DNA polymerase III subunit gamma/tau [K02343; EC 2.7.7.7]
- A4Z71_02915: hypothetical protein [K02340; EC 2.7.7.7]
- A4Z71_01350: DNA polymerase III subunit delta' [K02341; EC 2.7.7.7]
- A4Z71_02000: hypothetical protein [K02342; EC 2.7.7.7]
- A4Z71_03895: DNA polymerase III subunit epsilon [K02342; EC 2.7.7.7]
- A4Z71_03590: hypothetical protein [K04066; EC 5.6.2.4]
